Organism: Ananas comosus
Source: MapMan bin assignment (PLAZA 5.0)

Membrane factor (1):
LOC109727145

ECHIDNA-YIP complex (2):
- Aco005462
- LOC109711707 (protein YIPF6 homolog)

MapMan bin: Vesicle trafficking > exocytic trafficking > secretory vesicle trafficking
Identifier: 22.5.3
Parent bin: Vesicle trafficking > exocytic trafficking
Child terms with annotated genes: Vesicle trafficking > exocytic trafficking > secretory vesicle trafficking > membrane trafficking factor (GFS9) (1); Vesicle trafficking > exocytic trafficking > secretory vesicle trafficking > ECHIDNA-YIP trafficking complex (2)
